# Photosynthesis > photophosphorylation > photosystem II > photosynthetic acclimation > acclimation factor activities > acclimation factor (MPH2)

Organism: Carica papaya
Source: MapMan bin assignment (PLAZA 5.0)

Genes assigned to this bin (1):
- Cpa.g.sc46.16

Identifier: 1.1.1.5.5.1
Parent bin: Photosynthesis > photophosphorylation > photosystem II > photosynthetic acclimation > acclimation factor activities
